# Protein translocation > endoplasmic reticulum > co-translational insertion system > SRP (signal recognition particle) receptor complex > component SR-alpha

Organism: Chlamydomonas reinhardtii
Source: MapMan bin assignment (PLAZA 5.0)

Genes assigned to this bin (1):
- CHLRE_16g683950v5 (uncharacterized protein)

Identifier: 23.3.1.2.1
Parent bin: Protein translocation > endoplasmic reticulum > co-translational insertion system > SRP (signal recognition particle) receptor complex
